Rubisco shunt

Organism: Capsicum annuum
Source: CannuumCyc enzyme list, placed on PMN pathways by enzyme name (computationally predicted pathway/genome database)

Reactions in order:
1. β-D-fructofuranose 6-phosphate + D-glyceraldehyde 3-phosphate <=> D-erythrose 4-phosphate + D-xylulose 5-phosphate (EC 2.2.1.1; 2TRANSKETO-RXN)
   enzyme: transketolase, encoded by CA10g10250, CA01g18160, CA05g11560, CA07g10290
2. β-D-fructofuranose 6-phosphate + D-erythrose 4-phosphate <=> D-sedoheptulose 7-phosphate + D-glyceraldehyde 3-phosphate (EC 2.2.1.2; TRANSALDOL-RXN)
   enzyme: transaldolase, encoded by CA10g10250, CA01g04800, CA05g04420
3. D-sedoheptulose 7-phosphate + D-glyceraldehyde 3-phosphate <=> D-ribose 5-phosphate + D-xylulose 5-phosphate (EC 2.2.1.1; 1TRANSKETO-RXN)
   enzyme: transketolase, encoded by CA10g10250, CA01g18160, CA05g11560, CA07g10290
4. D-ribose 5-phosphate <=> D-ribulose 5-phosphate (EC 5.3.1.6; RIB5PISOM-RXN)
   enzyme: ribose-5-phosphate isomerase, encoded by CA02g00650, CA00g79960, CA03g22590, CA05g08750, CA08g10430, CA08g10720, CA09g06630, CA09g08560, CA09g08570, CA09g09220
5. D-xylulose 5-phosphate <=> D-ribulose 5-phosphate (EC 5.1.3.1; RIBULP3EPIM-RXN)
   enzyme: ribulose-phosphate 3-epimerase, encoded by CA00g49400, CA03g29890
   follows step 3
6. D-ribulose 5-phosphate + ATP => H+ + D-ribulose-1,5-bisphosphate + ADP (EC 2.7.1.19; PHOSPHORIBULOKINASE-RXN)
   enzyme: phosphoribulokinase, encoded by CA01g08070
   follows step 4
7. D-ribulose-1,5-bisphosphate + CO2 + H2O => 2 3-phospho-D-glycerate + 2 H+ (EC 4.1.1.39; RIBULOSE-BISPHOSPHATE-CARBOXYLASE-RXN)
   enzyme: ribulose bisphosphate carboxylase, encoded by CA11g11010, CA12g11600, CA12g13270, CA12g13280, CA04g14430, CA01g14610, CA01g20600, CA01g20610, CA01g25910, CA00g68130, CA00g68260, CA02g01340, CA00g79890, CA02g05510, CA00g86740, CA02g23440, CA03g15000, CA03g15010, CA04g06300, CA04g06560, CA04g06570, CA04g12510, CA05g16720, CA06g06980, CA07g05490, CA07g09930, CA09g05830, CA09g08820, CA09g10700
8. 3-phospho-D-glycerate <=> 2-phospho-D-glycerate (EC 5.4.2.12; 3PGAREARR-RXN)
   enzyme: 2,3-bisphosphoglycerate-independent phosphoglycerate mutase, encoded by CA01g25190, CA07g07870
9. 2-phospho-D-glycerate <=> phosphoenolpyruvate + H2O (EC 4.2.1.11; 2PGADEHYDRAT-RXN)
   enzyme: enolase, encoded by CA10g05510, CA10g05520, CA10g10080, CA10g12670, CA11g05860, CA08g11800, CA03g29180, CA03g29190, CA06g25010, CA06g25020, CA09g01480, CA09g11660
   follows step 7
10. H+ + phosphoenolpyruvate + ADP => pyruvate + ATP (EC 2.7.1.40; PEPDEPHOS-RXN)
   enzyme: pyruvate kinase, encoded by CA10g16030, CA12g05650, CA08g16520, CA00g25070, CA01g16360, CA02g02910, CA03g06550, CA03g06560, CA03g18970, CA05g06210, CA06g09830, CA09g01640
   follows step 7

Genes (74): CA10g10250, CA01g18160, CA05g11560, CA07g10290, CA01g04800, CA05g04420, CA02g00650, CA00g79960, CA03g22590, CA05g08750, CA08g10430, CA08g10720, CA09g06630, CA09g08560, CA09g08570, CA09g09220, CA00g49400, CA03g29890, CA01g08070, CA11g11010, CA12g11600, CA12g13270, CA12g13280, CA04g14430, CA01g14610, CA01g20600, CA01g20610, CA01g25910, CA00g68130, CA00g68260, CA02g01340, CA00g79890, CA02g05510, CA00g86740, CA02g23440, CA03g15000, CA03g15010, CA04g06300, CA04g06560, CA04g06570, CA04g12510, CA05g16720, CA06g06980, CA07g05490, CA07g09930, CA09g05830, CA09g08820, CA09g10700, CA01g25190, CA07g07870, CA10g05510, CA10g05520, CA10g10080, CA10g12670, CA11g05860, CA08g11800, CA03g29180, CA03g29190, CA06g25010, CA06g25020, CA09g01480, CA09g11660, CA10g16030, CA12g05650, CA08g16520, CA00g25070, CA01g16360, CA02g02910, CA03g06550, CA03g06560, CA03g18970, CA05g06210, CA06g09830, CA09g01640

Identifier: PWY-5723
Pathway class: Generation of Precursor Metabolites and Energy
Linked pathways: pyruvate -> pyruvate decarboxylation to acetyl CoA
Evidence in the reference record: computational

Summary (from the reference record of this pathway):
Oil is a major carbon reserve in most plant seeds. Conversion of carbohydrates to oil is generally achieved by glycolysis I (from glucose 6-phosphate) and glycolysis IV (plant cytosol). Pyruvate, the end product of glycolysis, is further decarboxylated to acetyl-CoA, the precursor for fatty acid and oil biosynthesis. However, in the process, one-third of carbon is lost as CO2. An elegant experiment recently reported by Schwender et. al.[PMID 15592419], illustrated the existence of a Rubisco shunt. Comparing to glycolysis, the Rubisco shunt results in an increase of carbon conversion efficiency, yielding 20% more acetyl-CoA with 40% less carbon loss. They further showed that in oilseed rape, the Rubisco shunt is responsible for the production of 37% -75% of phosphoglycerate in the developing embryo. There are three stages in the Rubisco shunt. Stage I is composed of the non-oxidative pentose phosphate pathway (in reverse direction of what is shown in pentose phosphate pathway (non-oxidative branch)), where a series re-arrangement of carbon skeleton converts the six-carbon sugar fructose-6-phosphate to the five-carbon sugar ribulose-5-phosphate. Ribulose-5-phosphate is further converted to ribulose-1,5-bisphosphate. The net change is: 5 fructose-6-phosphate = 6 ribulose-1,5-bisphosphate Stage II is catalyzed by the carboxylase activity of Rubisco, which fixes one molecule CO2 with one molecule ribulose-1,5-bisphosphate yielding two molecules three-carbon phosphoglycerate. The net change is: 6 ribulose-1,5-bisphosphate + 6 CO2 = 12 phosphoglycerate In stage III, phosphoglycerate is converted to pyruvate via the later steps of glycolysis. Pyruvate is further metabolized to acetyl-CoA which fuels fatty acid biosynthesis (fatty acid biosynthesis initiation I and seed oil (diacylglycerol and triacylglycerol biosynthesis) accumulation. The net change is: 12 phosphoglycerate = 12 acetyl-CoA + 12 CO2 Overall, the net carbon stoichiometry via Rubisco shunt is: 5 fructose-6-phosphate = 12 acetyl-CoA + 6 CO2 Comparing to glycolysis: 5 fructose-6-phosphate = 10 acetyl-CoA + 10 CO2 Thus Rubisco shunt allows the conversion of carbohydrate into 20% more acetyl-CoA than glycolysis, and has 40% less carbon loss as CO2. Note that there is no active Calvin-Benson-Bassham cycle following the Rubisco step in developing seeds. This allows the continuation of Rubisco shunt to stage III. The whole pathway is located in the plastid.
